EMBL GEMs Pedobacter luteus DSM 22385: Fatty Acid Metabolism
Organism: Pedobacter luteus DSM 22385
5 reactions and 1 gene.
The model file names no subsystems; reactions are grouped by the subsystem or pathway that their identifiers have in BiGG, VMH, KEGG or MetaCyc, so a group may be only a fragment of its pathway.

1. Palmitoyl CoA desaturase  n C160CoA   n C161CoA (DESAT16), EC 1.14.19.1
   H+ + NADPH + O2 + Palmitoyl-CoA (n-C16:0CoA) => 2 H2O + Hexadecenoyl-CoA (n-C16:1CoA) + NADP+  (cytosol)

2. FAO10
   ATP + 9 CoA + 7 FAD + 8 H2O + 8 NAD+ + Octadecenoate (n-C18:1) => 9 Acetyl-CoA + AMP + 7 FADH2 + 8 H+ + 8 NADH + Diphosphate  (cytosol)

3. Fatty acid oxidation (octadecanoate) (FAO3)
   ATP + 9 CoA + 8 FAD + 8 H2O + 8 NAD+ + Octadecanoate (n-C18:0) => 9 Acetyl-CoA + AMP + 8 FADH2 + 8 H+ + 8 NADH + Diphosphate  (cytosol)

4. FAS200
   3 H+ + Malonyl-CoA + 2 NADPH + Octadecanoate (n-C18:0) => CO2 + CoA + H2O + 2 NADP+ + Arachidic acid  (cytosol)

5. PLCD
   H2O + Phosphatidyl 1D myo inositol => 1,2-Diacyl-sn-glycerol (dihexadecanoyl, n-C16:0) + H+ + 1D-myo-Inositol 1-phosphate  (cytosol)
   Genes: WP_079700930.1